Pyruvate metabolism in Desulfovibrio desulfuricans subsp desulfuricans str G20
Subsystem of AGORA2 Desulfovibrio desulfuricans subsp desulfuricans str G20, a genome-scale metabolic model of Desulfovibrio desulfuricans subsp desulfuricans str G20, version 2.01. It holds 14 reactions and 28 genes.

1. alcohol dehydrogenase (glycerol) (ALCD19), EC 1.1.1.1
   D-Glyceraldehyde + H+ + NADH ⇌ Glycerol + NAD+  (cytosol)
   Genes: DDE_RS16160 or DDE_RS15020 or DDE_RS14075 or DDE_RS16210

2. alcohol dehydrogenase (butanol) (ALCD4), EC 1.1.1.-
   butanol + NAD+ ⇌ Butanal + H+ + NADH  (cytosol)
   Genes: unknown gene and (DDE_RS00190 or DDE_RS14360)

3. Dihydroxyacetone phosphotransferase (DHAPT), EC 2.7.1.121
   glycerone + Phosphoenolpyruvate → Dihydroxyacetone phosphate + Pyruvate  (cytosol)
   Genes: DDE_RS05340 or DDE_RS05340 or DDE_RS05340 or DDE_RS05335 or DDE_RS05340 or DDE_RS05330

4. Methylglyoxal Synthase (MGSA), EC 4.2.3.3
   Dihydroxyacetone phosphate → methylglyoxal + phosphate  (cytosol)
   Genes: DDE_RS09070

5. pyruvate formate lyase (PFL), EC 2.3.1.54
   CoA + Pyruvate → Acetyl-CoA + Formate  (cytosol)
   Genes: (DDE_RS15085 or DDE_RS13970 or DDE_RS14045 or DDE_RS05725) or (DDE_RS14040 or DDE_RS15080 or DDE_RS05720)

6. acetaldehyde dehydrogenase (acetylating) (ACALD), EC 1.2.1.10
   Acetaldehyde + CoA + NAD+ ⇌ Acetyl-CoA + H+ + NADH  (cytosol)
   Genes: DDE_RS16210 or DDE_RS15070 or DDE_RS16160 or DDE_RS15090

7. Acetyl-CoA:carbon-dioxide ligase (ADP-forming) (ACCOACL), EC 6.4.1.2
   Acetyl-CoA + Carboxybiotin-carboxyl-carrier protein → Holocarboxylase (biotin covalent bound to Lys residue of apoC) + Malonyl-CoA  (cytosol)
   Genes: DDE_RS06975 and DDE_RS06975

8. Pyruvate-flavodoxin oxidoreductase (EC 1.2.7.-) (POR4), EC 1.2.7.1
   Acetyl-CoA + CO2 + Reduced ferredoxin ⇌ CoA + Oxidized ferredoxin + H+ + Pyruvate  (cytosol)
   Genes: DDE_RS14875

9. pyruvate decarboxylase (PYRDC), EC 4.1.1.1
   H+ + Pyruvate → Acetaldehyde + CO2  (cytosol)
   Genes: DDE_RS10730

10. phosphotransacetylase (PTAr), EC 2.3.1.8
   Acetyl-CoA + phosphate ⇌ Acetyl phosphate + CoA  (cytosol)
   Genes: DDE_RS14895

11. acetate kinase (ACKr), EC 2.7.2.1
   Acetate + ATP ⇌ Acetyl phosphate + ADP  (cytosol)
   Genes: DDE_RS14900

12. acylphosphatase (2) (ACYP_2), EC 3.6.1.7
   Acetyl phosphate + H2O → Acetate + H+ + phosphate  (cytosol)
   Genes: DDE_RS09965

13. Hydroxyacylglutathione Hydrolase (GLYOX), EC 3.1.2.6
   H2O + (R)-S-lactoylglutathionate(1-) → Reduced glutathione + H+ + D-lactate  (cytosol)
   Genes: DDE_RS03520

14. Malic Enzyme (NADP) (ME2), EC 1.1.1.40
   L-malate + NADP+ → CO2 + NADPH + Pyruvate  (cytosol)
   Genes: DDE_RS05635 or DDE_RS16705